Siroheme biosynthesis in Moraxella bovoculi 237

Class: Porphyrin-containing compound metabolism. Proteins placed by automatic annotation (unreviewed entries).

Sub-pathway: sirohydrochlorin from precorrin-2
Step 1 of 1: precorrin-2 dehydrogenase (EC 1.3.1.76). Genes: MBO_02745 (A0A066UJM6)
  precorrin-2 + NAD(+) = sirohydrochlorin + NADH + 2 H(+) [RHEA:15613]
